Photosynthesis > photophosphorylation > photosystem I > assembly and maintenance > assembly factor (Y3IP1)
Asparagus officinalis, MapMan bin assignment (PLAZA 5.0)

Identifier: 1.1.4.3.6
Parent bin: Photosynthesis > photophosphorylation > photosystem I > assembly and maintenance

Genes assigned to this bin (2):
- evm.TU.AsparagusV1_03.1106.V1.1
- evm.TU.AsparagusV1_03.1107.V1.1
